One subsystem of EMBL GEMs Desulfocurvus vexinensis DSM 17965, a genome-scale metabolic model of Desulfocurvus vexinensis DSM 17965: 26 reactions and 18 genes.
The model file names no subsystems; reactions are grouped by the subsystem or pathway that their identifiers have in BiGG, VMH, KEGG or MetaCyc, so a group may be only a fragment of its pathway.

reaction | equation | compartment | EC | gene rule | PMID
Calcium / sodium antiporter (1:1) | Calcium [cytosol] + Sodium [periplasm] ⇌ Sodium [cytosol] + Calcium [periplasm] | several | - | WP_084457935.1 | -
Chloride transport out via proton antiport (2:1) (periplasm) | H+ [cytosol] + 2 Chloride [periplasm] → 2 Chloride [cytosol] + H+ [periplasm] | several | - | WP_028587487.1 | -
FMNH2-dependent monooxygenase (methanesulfonate) | Reduced FMN + Methanesulfonate + O2 → Formaldehyde + FMN + H+ + H2O + Sulfite | cytosol | 1.14.14.5 | - | -
Magnesium (Mg+2) ABC transporter (ubtake, periplasm) | ATP [cytosol] + H2O [cytosol] + Magnesium [periplasm] → ADP [cytosol] + H+ [cytosol] + Magnesium [cytosol] + Phosphate [cytosol] | several | 3.6.3.2 | WP_035251438.1 | -
Sodium transport out via proton antiport (cytoplasm to periplasm) | Sodium [cytosol] + H+ [periplasm] → H+ [cytosol] + Sodium [periplasm] | several | - | WP_028588137.1 | -
Ammonia reversible transport (periplasm) | Ammonium [periplasm] ⇌ Ammonium [cytosol] | several | - | none (spontaneous) | -
Sulfate transport in via proton symport (periplasm to cytoplasm) | H+ [periplasm] + Sulfate [periplasm] → H+ [cytosol] + Sulfate [cytosol] | several | - | WP_084457941.1 | -
Thiosulfate transport via ABC system (periplasm) | ATP [cytosol] + H2O [cytosol] + Thiosulfate [periplasm] → ADP [cytosol] + H+ [cytosol] + Phosphate [cytosol] + Thiosulfate [cytosol] | several | 3.6.3.25 | - | -
Cadmium (Cd+2) transport out via proton antiport (periplasm) | Cadmium [cytosol] + H+ [periplasm] → H+ [cytosol] + Cadmium [periplasm] | several | - | WP_051445046.1 | -
Cadmium (+2) transport in via permease (no H+) | Cadmium [periplasm] → Cadmium [cytosol] | several | - | WP_028587703.1 | -
Cobalt (Co+2) ABC transporter (periplasm) | ATP [cytosol] + Co2+ [cytosol] + H2O [cytosol] → ADP [cytosol] + H+ [cytosol] + Phosphate [cytosol] + Co2+ [periplasm] | several | - | WP_028588513.1 | -
Cobalt transport in via permease (no H+) | Co2+ [periplasm] → Co2+ [cytosol] | several | - | WP_028587703.1 | -
Cobalt (Co+2) transport out via proton antiport (periplasm) | Co2+ [cytosol] + H+ [periplasm] → H+ [cytosol] + Co2+ [periplasm] | several | - | WP_051445046.1 | -
Copper (Cu+2) ABC transporter (periplasm) | ATP [cytosol] + Cu2+ [cytosol] + H2O [cytosol] → ADP [cytosol] + H+ [cytosol] + Phosphate [cytosol] + Cu2+ [periplasm] | several | 3.6.3.4 | WP_051445240.1 | -
Copper transport in via permease (no H+) | Cu2+ [periplasm] → Cu2+ [cytosol] | several | - | WP_028587703.1 | -
Iron (Fe+2) transport out via proton antiport (periplasm) | Fe2+ [cytosol] + H+ [periplasm] → H+ [cytosol] + Fe2+ [periplasm] | several | - | WP_051445046.1 | -
Iron (+2) transport in via permease (no H+) | Fe2+ [periplasm] → Fe2+ [cytosol] | several | - | WP_028587703.1 | -
Potassium transport in via proton symport (periplasm) | H+ [periplasm] + Potassium [periplasm] → H+ [cytosol] + Potassium [cytosol] | several | - | WP_028587191.1 or WP_084457933.1 | -
Potassium transport out via proton antiport (periplasm) | Potassium [cytosol] + H+ [periplasm] → H+ [cytosol] + Potassium [periplasm] | several | - | WP_028588137.1 or WP_051445143.1 | -
Manganese (Mn+2) transport out via proton antiport (periplasm) | Mn2+ [cytosol] + H+ [periplasm] → H+ [cytosol] + Mn2+ [periplasm] | several | - | WP_051445046.1 | -
Manganese transport in via permease (no H+) | Mn2+ [periplasm] → Mn2+ [cytosol] | several | - | WP_028587703.1 | -
Nickle (Ni+2) transport out via proton antiport (periplasm) | Nickel [cytosol] + H+ [periplasm] → H+ [cytosol] + Nickel [periplasm] | several | - | WP_051445046.1 | -
Nickel transport via ABC system (uptake, periplasm) | ATP [cytosol] + H2O [cytosol] + Nickel [periplasm] → ADP [cytosol] + H+ [cytosol] + Nickel [cytosol] + Phosphate [cytosol] | several | 3.6.3.24 | WP_028587367.1 and WP_028587368.1 and WP_028587369.1 | -
Zinc (Zn+2) transport out via proton antiport (periplasm) | Zinc [cytosol] + H+ [periplasm] → H+ [cytosol] + Zinc [periplasm] | several | - | WP_051445046.1 | -
Zinc transport in via permease (no H+) | Zinc [periplasm] → Zinc [cytosol] | several | - | WP_028587703.1 | -
Zinc (Zn+2) transport via ABC system (periplasm) | ATP [cytosol] + H2O [cytosol] + Zinc [periplasm] → ADP [cytosol] + H+ [cytosol] + Phosphate [cytosol] + Zinc [cytosol] | several | 3.6.3.5 | WP_028586353.1 and WP_035250422.1 and WP_035250424.1 | -

Subsystem: Inorganic Ion Transport and Metabolism